Lipopolysaccharide biosynthesis in Vreelandella salicampi

Class: Bacterial outer membrane biogenesis. Proteins placed by automatic annotation (unreviewed entries).

Member: 3-deoxy-8-phosphooctulonate synthase (EC 2.5.1.55). Genes: kdsA (HZS81_12610, A0A7Z0LMB8)
  D-arabinose 5-phosphate + phosphoenolpyruvate + H2O = 3-deoxy-alpha-D-manno-2-octulosonate-8-phosphate + phosphate [RHEA:14053]
Member: Kdo2-lipid IVA acyltransferase (EC 2.3.1.241). Genes: lpxL (HZS81_05430, A0A7Z0RU75)
  an alpha-Kdo-(2->4)-alpha-Kdo-(2->6)-lipid IVA + a fatty acyl-[ACP] = an alpha-Kdo-(2->4)-alpha-Kdo-(2->6)-(acyl)-lipid IVA + holo-[ACP] [RHEA:69396]
